One subsystem of EMBL GEMs Solirubrum puertoriconensis MC1A, a genome-scale metabolic model of Solirubrum puertoriconensis MC1A: 58 reactions and 25 genes.
The model file names no subsystems; reactions are grouped by the subsystem or pathway that their identifiers have in BiGG, VMH, KEGG or MetaCyc, so a group may be only a fragment of its pathway.

reaction | equation | compartment | EC | gene rule | PMID
3-deoxy -D-manno-octulosonic -acid 8-phosphate synthase | D-Arabinose 5-phosphate + H2O + Phosphoenolpyruvate -> 3-Deoxy-D-manno-octulosonate 8-phosphate + Phosphate | cytosol | 2.5.1.55 | WP_059072614.1 | -
3-deoxy-manno-octulosonate-8-phosphatase | H2O + 3-Deoxy-D-manno-octulosonate 8-phosphate -> 3-Deoxy-D-manno-2-octulosonate + Phosphate | cytosol | 3.1.3.45 | WP_059067062.1 | -
3-deoxy-manno-octulosonate cytidylyltransferase | CTP + 3-Deoxy-D-manno-2-octulosonate -> CMP-3-deoxy-D-manno-octulosonate + Diphosphate | cytosol | 2.7.7.38 | WP_059070481.1 or WP_059071020.1 | -
3-deoxy-D-manno-octulosonic acid transferase | CMP-3-deoxy-D-manno-octulosonate + 2,3,2'3'-Tetrakis(beta-hydroxymyristoyl)-D-glucosaminyl-1,6-beta-D-glucosamine 1,4'-bisphosphate -> CMP + H+ + KDO-lipid IV(A) | cytosol | 2.4.99.12 | WP_059071204.1 | -
3-deoxy-D-manno-octulosonic acid transferase | CMP-3-deoxy-D-manno-octulosonate + KDO-lipid IV(A) -> CMP + H+ + KDO(2)-lipid IV(A) | cytosol | 2.4.99.13 | WP_059071204.1 | -
Endotoxin Synthesis (lauroyl transferase) | Dodecanoyl-ACP (n-C12:0ACP) + KDO(2)-lipid IV(A) -> Acyl carrier protein + KDO(2)-lipid IV(A) with laurate | cytosol | 2.3.1.241 | - | -
UDP-N-acetylglucosamine acyltransferase | (R)-3-Hydroxytetradecanoyl-[acyl-carrier protein] + UDP-N-acetyl-D-glucosamine <-> Acyl carrier protein + UDP-3-O-(3-hydroxytetradecanoyl)-N-acetylglucosamine | cytosol | 2.3.1.129 | WP_059071244.1 or (WP_059067513.1 and WP_059071244.1) | -
UDP-2-N-acetylglucose-2,3-diamine acyltransferase | (R)-3-Hydroxytetradecanoyl-[acyl-carrier protein] + UDP-2-N-acetylglucose-2,3-diamine <-> Acyl carrier protein + H+ + UDP-3-N-(3-hydroxytetradecanoyl)-2-N-acetylglucosediamine | cytosol | - | WP_059071244.1 | -
UDP-3-N-2-N-acetylglucosediamine deacetylase | H2O + UDP-3-N-(3-hydroxytetradecanoyl)-2-N-acetylglucosediamine -> Acetate + UDP-3-N-(3-hydroxytetradecanoyl)-glucose-2,3-diamine | cytosol | - | - | -
UDP-3-N-(3-hydroxymyristoyl)glucosediamine 2-N-acyltransferase | (R)-3-Hydroxytetradecanoyl-[acyl-carrier protein] + UDP-3-N-(3-hydroxytetradecanoyl)-glucose-2,3-diamine -> Acyl carrier protein + H+ + UDP-2,3-bis(3-hydroxytetradecanoyl)glucosediamine | cytosol | - | WP_059071246.1 | -
Lipid A disaccaride synthase (glucosediaminyl) | 2,3-Bis(3-hydroxytetradecanoyl)-beta-D-glucosediamine 1-phosphate + UDP-2,3-bis(3-hydroxytetradecanoyl)glucosediamine -> H+ + UDP + Lipid A Disaccharide (glucosediaminyl) | cytosol | - | WP_059072711.1 | -
Tetraacyldisaccharide 4'kinase (glucosediaminyl) | ATP + Lipid A Disaccharide (glucosediaminyl) -> ADP + H+ + 2,3,2'3'-Tetrakis(beta-hydroxymyristoyl)-D-glucosaminyl-1,6-beta-D-glucosediaminyl 1,4'-bisphosphate | cytosol | - | WP_059070626.1 | -
3-deoxy-D-manno-octulosonic acid transferase (glucosediaminyl) | CMP-3-deoxy-D-manno-octulosonate + 2,3,2'3'-Tetrakis(beta-hydroxymyristoyl)-D-glucosaminyl-1,6-beta-D-glucosediaminyl 1,4'-bisphosphate -> CMP + H+ + KDO-lipid IV(A) (glucosediaminyl) | cytosol | - | WP_059071204.1 | -
3-deoxy-D-manno-octulosonic acid transferase (glucosediaminyl) | CMP-3-deoxy-D-manno-octulosonate + KDO-lipid IV(A) (glucosediaminyl) -> CMP + H+ + KDO(2)-lipid IV(A) (glucosediaminyl) | cytosol | - | WP_059071204.1 | -
Endotoxin Synthesis (lauroyl transferase) (glucosediaminyl) | Dodecanoyl-ACP (n-C12:0ACP) + KDO(2)-lipid IV(A) (glucosediaminyl) -> Acyl carrier protein + KDO(2)-lipid IV(A) with laurate (glucosediaminyl) | cytosol | - | - | -
Endotoxin Synthesis (myristoyl transferase) (glucosediaminyl) | Myristoyl-ACP (n-C14:0ACP) + KDO(2)-lipid IV(A) with laurate (glucosediaminyl) -> Acyl carrier protein + KDO(2)-lipid (A) (glucosediaminyl) | cytosol | - | - | -
Heptosyltransferase I (LPS core synthesis) (glucosediaminyl) | ADP-L-glycero-D-manno-heptose + KDO(2)-lipid (A) (glucosediaminyl) -> ADP + H+ + Heptosyl-kdo2-lipidA (glucosediaminyl) | cytosol | - | WP_059072367.1 | -
Heptosyltransferase II (LPS core synthesis) (glucosediaminyl) | ADP-L-glycero-D-manno-heptose + Heptosyl-kdo2-lipidA (glucosediaminyl) -> ADP + H+ + Heptosyl-heptosyl-kdo2-lipidA (glucosediaminyl) | cytosol | - | WP_059072373.1 | -
Glucosyltransferase (LPS core synthesis) (glucosediamine) (glucosyl-(1->4Hep1)-heptosyl-(1->3)-heptosyl-(1->5)-kdo2-lipidA) | UDPglucose + Heptosyl-heptosyl-kdo2-lipidA (glucosediaminyl) -> H+ + UDP + Glucosyl-heptosyl-heptosyl-kdo2-lipidA (glucosediamine) | cytosol | - | WP_059072139.1 | -
Heptosyltransferase (LPS core synthesis) (glucosediamine) (heptosyl-(1->3Hep2)-glucosyl-(1->4Hep1)-heptosyl-(1->3)-heptosyl-(1->5)-kdo2-lipidA) | ADP-L-glycero-D-manno-heptose + Glucosyl-heptosyl-heptosyl-kdo2-lipidA (glucosediamine) -> ADP + H+ + Heptosyl-glucosyl-heptosyl-heptosyl-kdo2-lipidA (glucosediamine) | cytosol | - | - | -
Geobacter metallireucens modelified lipid A transport via ABC system (periplasm) | ATP [cytosol] + H2O [cytosol] + Heptosyl-glucosyl-heptosyl-heptosyl-kdo2-lipidA (glucosediamine) [cytosol] -> ADP [cytosol] + H+ [cytosol] + Phosphate [cytosol] + Heptosyl-glucosyl-heptosyl-heptosyl-kdo2-lipidA (glucosediamine) [periplasm] | several | - | WP_059072074.1 | -
4-amino-4-deoxy-L-arabinotransferase (LPS lipid A modification, periplasmic face of membrane)) | Undecaprenyl phosphate-4-amino-4-deoxy-L-arabinose + Heptosyl-glucosyl-heptosyl-heptosyl-kdo2-lipidA (glucosediamine) -> Undecaprenyl phosphate + 4-Amino-4-deoxy-L-arabinose modified core oligosaccharide lipid A (G. metallireducens, variant 2) | periplasm | - | WP_078063057.1 | -
G. metallireducens core lipid A transport via ABC system (periplasm to extracellular) | ATP [cytosol] + H2O [cytosol] + 4-Amino-4-deoxy-L-arabinose modified core oligosaccharide lipid A (G. metallireducens, variant 2) [periplasm] -> ADP [cytosol] + H+ [cytosol] + Phosphate [cytosol] + 4-Amino-4-deoxy-L-arabinose modified core oligosaccharide lipid A (G. metallireducens, variant 2) [extracellular space] | several | - | - | -
Undecaprenyl phosphate transport (cytoplasm to periplasm) | Undecaprenyl phosphate [periplasm] -> Undecaprenyl phosphate [cytosol] | several | - | - | -
Galactosyltransferase LPS O antigen biosynthesis | Undecaprenyl phosphate + UDPgalactose -> UMP + Undecaprenyl-diphosphate-galactose | cytosol | - | - | -
Rhamnosyl transferase LPS O antigen biosynthesis | DTDP-L-rhamnose + Undecaprenyl-diphosphate-galactose -> DTDP + H+ + Undecaprenyl-diphosphate-galactose-rhamnose | cytosol | - | - | -
Mannosyl transferase LPS O antigen biosynthesis | GDP-D-mannose + Undecaprenyl-diphosphate-galactose-rhamnose -> GDP + H+ + Undecaprenyl-diphosphate-galactose-rhamnose-mannose | cytosol | - | - | -
Abequosyl transferase LPS O antigen biosynthesis | Undecaprenyl-diphosphate-galactose-rhamnose-mannose + CDP-abequose -> CDP + H+ + Undecaprenyl diphosphate galactose-rhamnose-mannose-abequose | cytosol | - | - | -
UDP-N-2,N-3-di-(3-hydroxyacyl)glucosediamine pyrophosphatase | H2O + UDP-2,3-bis(3-hydroxytetradecanoyl)glucosediamine -> 2 H+ + UMP + 2,3-Bis(3-hydroxytetradecanoyl)-beta-D-glucosediamine 1-phosphate | cytosol | - | WP_059072313.1 | -
UDP-3-O-acetylglucosamine deacetylase | H2O + UDP-3-O-(3-hydroxytetradecanoyl)-N-acetylglucosamine -> Acetate + UDP-3-O-(3-hydroxytetradecanoyl)-D-glucosamine | cytosol | 3.5.1.108 | WP_059071245.1 | -
UDP-3-O-(3-hydroxymyristoyl)glucosamine acyltransferase | (R)-3-Hydroxytetradecanoyl-[acyl-carrier protein] + UDP-3-O-(3-hydroxytetradecanoyl)-D-glucosamine -> Acyl carrier protein + H+ + UDP-2,3-bis(3-hydroxytetradecanoyl)glucosamine | cytosol | 2.3.1.191 | WP_059071246.1 | -
Lipid A disaccaride synthase | 2,3-Bis(3-hydroxytetradecanoyl)-beta-D-glucosaminyl 1-phosphate + UDP-2,3-bis(3-hydroxytetradecanoyl)glucosamine -> H+ + Lipid A Disaccharide + UDP | cytosol | 2.4.1.182 | WP_059072711.1 | -
Tetraacyldisaccharide 4'kinase | ATP + Lipid A Disaccharide -> ADP + H+ + 2,3,2'3'-Tetrakis(beta-hydroxymyristoyl)-D-glucosaminyl-1,6-beta-D-glucosamine 1,4'-bisphosphate | cytosol | 2.7.1.130 | WP_059070626.1 | -
UDP-sugar hydrolase | H2O + UDP-2,3-bis(3-hydroxytetradecanoyl)glucosamine -> 2 H+ + 2,3-Bis(3-hydroxytetradecanoyl)-beta-D-glucosaminyl 1-phosphate + UMP | cytosol | 3.6.1.54 | WP_059072313.1 | -
Endotoxin Synthesis (myristoyl transferase) | KDO(2)-lipid IV(A) with laurate + Myristoyl-ACP (n-C14:0ACP) -> Acyl carrier protein + KDO(2)-lipid (A) | cytosol | 2.3.1.243 | - | -
Heptosyltransferase I (LPS core synthesis) | ADP-L-glycero-D-manno-heptose + KDO(2)-lipid (A) -> ADP + H+ + Heptosyl-kdo2-lipidA | cytosol | 2.4 | WP_059072367.1 | -
Heptosyltransferase II (LPS core synthesis) | ADP-L-glycero-D-manno-heptose + Heptosyl-kdo2-lipidA -> ADP + H+ + Heptosyl-heptosyl-kdo2-lipidA | cytosol | 2 | WP_059072373.1 | -
Glucosyltransferase (LPS core synthesis) (glucosyl-(1->4Hep1)-heptosyl-(1->3)-heptosyl-(1->5)-kdo2-lipidA) | Heptosyl-heptosyl-kdo2-lipidA + UDPglucose -> H+ + UDP + Glucosyl-heptosyl-heptosyl-kdo2-lipidA | cytosol | - | WP_059072139.1 | -
Heptosyltransferase (LPS core synthesis) (heptosyl-(1->3Hep2)-glucosyl-(1->4Hep1)-heptosyl-(1->3)-heptosyl-(1->5)-kdo2-lipidA) | ADP-L-glycero-D-manno-heptose + Glucosyl-heptosyl-heptosyl-kdo2-lipidA -> ADP + H+ + Heptosyl-glucosyl-heptosyl-heptosyl-kdo2-lipidA | cytosol | - | - | -
Geobacter metallireucens modelified lipid A transport via ABC system (periplasm) | ATP [cytosol] + H2O [cytosol] + Heptosyl-glucosyl-heptosyl-heptosyl-kdo2-lipidA [cytosol] -> ADP [cytosol] + H+ [cytosol] + Phosphate [cytosol] + Heptosyl-glucosyl-heptosyl-heptosyl-kdo2-lipidA [periplasm] | several | - | WP_059072074.1 | -
4-amino-4-deoxy-L-arabinotransferase (LPS lipid A modification, periplasmic face of membrane)) | Undecaprenyl phosphate-4-amino-4-deoxy-L-arabinose + Heptosyl-glucosyl-heptosyl-heptosyl-kdo2-lipidA -> Undecaprenyl phosphate + 4-Amino-4-deoxy-L-arabinose modified core oligosaccharide lipid A (G. metallireducens, variant 1) | periplasm | - | WP_078063057.1 | -
G. metallireducens core lipid A transport via ABC system (periplasm to extracellular) | ATP [cytosol] + H2O [cytosol] + 4-Amino-4-deoxy-L-arabinose modified core oligosaccharide lipid A (G. metallireducens, variant 1) [periplasm] -> ADP [cytosol] + H+ [cytosol] + Phosphate [cytosol] + 4-Amino-4-deoxy-L-arabinose modified core oligosaccharide lipid A (G. metallireducens, variant 1) [extracellular space] | several | - | - | -
Lipid A transport via ABC system (periplasm) | ATP [cytosol] + H2O [cytosol] + KDO(2)-lipid (A) [cytosol] -> ADP [cytosol] + H+ [cytosol] + Phosphate [cytosol] + KDO(2)-lipid (A) [periplasm] | several | - | WP_059072074.1 | -
Lipid A transport via vector (periplasm to extracellular) | KDO(2)-lipid (A) [periplasm] -> KDO(2)-lipid (A) [extracellular space] | several | - | - | -
Endotoxin Synthesis (palmitoleoyl ACP) | Cis-hexadec-9-enoyl-[acyl-carrier protein] (n-C16:1) + KDO(2)-lipid IV(A) -> Acyl carrier protein + KDO(2)-lipid IV(A) with palmitoleoyl | cytosol | - | WP_078062809.1 | -
Endotoxin Synthesis (myristoyl transferase) | KDO(2)-lipid IV(A) with palmitoleoyl + Myristoyl-ACP (n-C14:0ACP) -> Acyl carrier protein + Cold adapted KDO(2)-lipid (A) | cytosol | - | - | -
Lipid (cold) A transport via ABC system (periplasm) | ATP [cytosol] + H2O [cytosol] + Cold adapted KDO(2)-lipid (A) [cytosol] -> ADP [cytosol] + H+ [cytosol] + Phosphate [cytosol] + Cold adapted KDO(2)-lipid (A) [periplasm] | several | - | WP_059072074.1 | -
Cold lipid A transport via vector (periplasm to extracellular) | Cold adapted KDO(2)-lipid (A) [periplasm] -> Cold adapted KDO(2)-lipid (A) [extracellular space] | several | - | - | -
Sedoheptulose 7-phosphate isomerase | Sedoheptulose 7-phosphate -> D-Glycero-D-manno-heptose 7-phosphate | cytosol | 5.3.1.28 | WP_059072072.1 | -
D-glycero-D-manno-heptose 7-phosphate kinase | ATP + D-Glycero-D-manno-heptose 7-phosphate -> ADP + D-Glycero-D-manno-heptose 1,7-bisphosphate + H+ | cytosol | - | WP_059067937.1 | -
D-glycero-D-manno-heptose 1,7-bisphosphate phosphatase | D-Glycero-D-manno-heptose 1,7-bisphosphate + H2O -> D-Glycero-D-manno-heptose 1-phosphate + Phosphate | cytosol | - | WP_059069563.1 | -
D-glycero-D-manno-hepose 1-phosphate adenyltransferase | ATP + D-Glycero-D-manno-heptose 1-phosphate + H+ -> ADP-D-glycero-D-manno-heptose + Diphosphate | cytosol | 2.7.7.70 | WP_059067937.1 | -
ADP-D-glycero-D-manno-heptose epimerase | ADP-D-glycero-D-manno-heptose -> ADP-L-glycero-D-manno-heptose | cytosol | 5.1.3.20 | WP_059072704.1 | -
UDP-N-acetylglucosamine 3-dehydrogenase, NAD-dependent | NAD+ + UDP-N-acetyl-D-glucosamine <-> H+ + NADH + UDP-2-acetamido-2-deoxy-alpha-D-ribo-hexopyranos-3-ulose | cytosol | - | - | -
UDP-2-acetamido-2-deoxy-alpha-D-ribo-hexopyranos-3-ulose 3-aminotransferase | L-Glutamate + UDP-2-acetamido-2-deoxy-alpha-D-ribo-hexopyranos-3-ulose <-> 2-Oxoglutarate + UDP-2-N-acetylglucose-2,3-diamine | cytosol | - | WP_059067603.1 | -
UDP-4''-ketopentose:UDP-4-amino-4-deoxy-L-arabinose aminotransferase | L-Glutamate + UDP-4-keto-pyranose <-> 2-Oxoglutarate + Uridine 5''-diphospho-{beta}-4-deoxy-4-amino-L-arabinose | cytosol | 2.6.1.87 | WP_059067482.1 or WP_059071022.1 | -
UDP-glucuronate C-4'' decarboxylase | NAD+ + UDP-D-glucuronate -> CO2 + NADH + UDP-4-keto-pyranose | cytosol | 1.1.1.305 | - | -
Transport (cytoplasm to periplasm) | Undecaprenyl phosphate-4-amino-4-deoxy-L-arabinose [cytosol] -> Undecaprenyl phosphate-4-amino-4-deoxy-L-arabinose [periplasm] | several | - | - | -

Genes: WP_059072704.1, WP_078062809.1, WP_059072139.1, WP_059072074.1, WP_059067937.1, WP_059069563.1, WP_059072367.1, WP_059072373.1, WP_059070481.1, WP_059071020.1, WP_059067062.1, WP_059072614.1, WP_078063057.1, WP_059072711.1, WP_059071204.1, WP_059072072.1, WP_059070626.1, WP_059071246.1, WP_059067603.1, WP_059071244.1, WP_059067513.1, WP_059067482.1, WP_059071022.1, WP_059071245.1, WP_059072313.1

Subsystem: Lipopolysaccharide Biosynthesis / Recycling